A KEGG organism pathway
Organism: Actinoplanes oblitus (Prokaryotes > Bacteria > Actinomycetota > Actinoplanes)
The steps and any description are KEGG's general ones. This genome's genes are matched to them by orthology.
Only part of this genome's gene assignments is listed here.

Reactions
Aminofructose 6-phosphate => Iminoerythrose 4-phosphate. Aminofructose 6-phosphate + D-Ribose 5-phosphate <=> Iminoerythrose 4-phosphate + Sedoheptulose 7-phosphate (R06590, EC 2.2.1.1). Catalysed by transketolase: tkt (ACTOB_001824), ACTOB_008655.

This pathway is Biosynthesis of ansamycins - Actinoplanes oblitus.
KEGG pathway aou01051
Class: Metabolism > Metabolism of terpenoids and polyketides
